One subsystem of EMBL GEMs Salimicrobium halophilum DSM 4771, a genome-scale metabolic model of Salimicrobium halophilum DSM 4771: 3 reactions and 1 gene.
The model file names no subsystems; reactions are grouped by the subsystem or pathway that their identifiers have in BiGG, VMH, KEGG or MetaCyc, so a group may be only a fragment of its pathway.

1. Galactose 1 phosphate uridylyltransferase, EC 2.7.7.64
   Alpha-D-Galactose 1-phosphate + H+ + UTP ⇌ Diphosphate + UDPgalactose  (cytosol)

2. Beta-glucuronidase (tryptophanyl)
   H2O + Tryptophanyl-beta-D-glucuronide → D-Glucuronate + H+ + L-Tryptophan  (cytosol)
   Genes: WP_093192780.1

3. Glucuronosyltransferase (tryptophanyl)
   L-Tryptophan + UDP-D-glucuronate ⇌ UDP + Tryptophanyl-beta-D-glucuronide  (cytosol)

Subsystem: Galactose metabolism